Organism: Sphingomonas parapaucimobilis NBRC 15100. Proteins placed by automatic annotation (unreviewed entries).

Member: glucose-1-phosphate adenylyltransferase (EC 2.7.7.27). Genes: glgC (SP5_070_00220, A0A0A1WAH7)
  alpha-D-glucose 1-phosphate + ATP + H(+) = ADP-alpha-D-glucose + diphosphate [RHEA:12120]
Member: starch synthase (EC 2.4.1.21). Genes: glgA (SP5_070_00210, A0A0A1W9D6)
  [(1->4)-alpha-D-glucosyl](n) + ADP-alpha-D-glucose = [(1->4)-alpha-D-glucosyl](n+1) + ADP + H(+) [RHEA:18189]
Other members. Genes: glgB (SP5_070_00230, A0A0A1W919)

Pathway: glycogen biosynthesis (glycan biosynthesis) in Sphingomonas parapaucimobilis NBRC 15100.
